Phenylacetate degradation in Pseudorhizobium flavum

Class: Aromatic compound metabolism. Proteins placed by automatic annotation (unreviewed entries).

Member: phenylacetate--CoA ligase (EC 6.2.1.30). Genes: HNQ75_000659 (A0A7X0DC79)
  2-phenylacetate + ATP + CoA = phenylacetyl-CoA + AMP + diphosphate [RHEA:20956]
